Organism: Oryza alta
Source: MapMan bin assignment (PLAZA 5.0)

Factor (8):
GWHGAZTO018784 GWHGAZTO028049 GWHGAZTO045291 GWHGAZTO046900 GWHGAZTO070406 GWHGAZTO077920 GWHGAZTO092797 GWHGAZTO093775

Factor (2):
GWHGAZTO044134, GWHGAZTO091639

Factor (5):
GWHGAZTO005355, GWHGAZTO045612, GWHGAZTO046900, GWHGAZTO057701, GWHGAZTO093775

MapMan bin: Chromatin organisation > nucleosome remodeling > other chromatin remodeling activities > Rad5/16-like group
Identifier: 12.4.8.3
Parent bin: Chromatin organisation > nucleosome remodeling > other chromatin remodeling activities
Child terms with annotated genes: Chromatin organisation > nucleosome remodeling > other chromatin remodeling activities > Rad5/16-like group > chromatin remodeling factor (Rad5) (8); Chromatin organisation > nucleosome remodeling > other chromatin remodeling activities > Rad5/16-like group > chromatin remodeling factor (Rad5-like) (2); Chromatin organisation > nucleosome remodeling > other chromatin remodeling activities > Rad5/16-like group > chromatin remodeling factor (Ris1) (5)
